Phospholipid metabolism in Leptospira kanakyensis

Class: Lipid metabolism. Proteins placed by automatic annotation (unreviewed entries).

Member: acyl phosphate:glycerol-3-phosphate acyltransferase (EC 2.3.1.275). Genes: plsY (EHQ18_06465, A0A6N4QM62)
  an acyl phosphate + sn-glycerol 3-phosphate = a 1-acyl-sn-glycero-3-phosphate + phosphate [RHEA:34075]
Member: phosphate acyltransferase (EC 2.3.1.274). Genes: plsX (EHQ18_01415, A0A6N4Q855)
  a fatty acyl-[ACP] + phosphate = an acyl phosphate + holo-[ACP] [RHEA:42292]
